A KEGG organism pathway
Organism: Thermodesulfobacterium sp. TA1 (Prokaryotes > Bacteria > Thermodesulfobacteriota > Thermodesulfobacterium)
The steps and any description are KEGG's general ones. This genome's genes are matched to them by orthology.

Reaction sequence 1 (genes listed for only part of it):
(1) UDP-N-acetyl-alpha-D-glucosamine => UDP-3-O-(3-hydroxytetradecanoyl)-N-acetylglucosamine. (3R)-3-Hydroxytetradecanoyl-[acyl-carrier protein] + UDP-N-acetyl-alpha-D-glucosamine <=> Acyl-carrier protein + UDP-3-O-(3-hydroxytetradecanoyl)-N-acetylglucosamine (R04567, EC 2.3.1.129). Catalysed by UDP-N-acetylglucosamine acyltransferase: lpxA (F1847_01865).
(2) UDP-3-O-(3-hydroxytetradecanoyl)-N-acetylglucosamine => UDP-3-O-(3-hydroxytetradecanoyl)-D-glucosamine. UDP-3-O-(3-hydroxytetradecanoyl)-N-acetylglucosamine + H2O <=> UDP-3-O-(3-hydroxytetradecanoyl)-D-glucosamine + Acetate (R04587, EC 3.5.1.108). Catalysed by UDP-3-O-[3-hydroxymyristoyl] N-acetylglucosamine deacetylase: lpxC (F1847_08485).
(3) UDP-3-O-(3-hydroxytetradecanoyl)-D-glucosamine => UDP-2,3-bis(3-hydroxytetradecanoyl)glucosamine. UDP-3-O-(3-hydroxytetradecanoyl)-D-glucosamine + (3R)-3-Hydroxytetradecanoyl-[acyl-carrier protein] <=> UDP-2,3-bis(3-hydroxytetradecanoyl)glucosamine + Acyl-carrier protein (R04550, EC 2.3.1.191). Catalysed by UDP-3-O-[3-hydroxymyristoyl] glucosamine N-acyltransferase: lpxD (F1847_04235).
(4) UDP-2,3-bis(3-hydroxytetradecanoyl)glucosamine => Lipid X. UDP-2,3-bis(3-hydroxytetradecanoyl)glucosamine + H2O <=> UMP + Lipid X (R04549, EC 3.6.1.54). Catalysed by UDP-2,3-diacylglucosamine hydrolase: F1847_01870.
(5) UDP-2,3-bis(3-hydroxytetradecanoyl)glucosamine + Lipid X => Lipid A disaccharide. UDP-2,3-bis(3-hydroxytetradecanoyl)glucosamine + Lipid X <=> UDP + Lipid A disaccharide (R04606, EC 2.4.1.182). Catalysed by lipid-A-disaccharide synthase: lpxB (F1847_01880).
(6) Lipid A disaccharide => 2,3,2'3'-Tetrakis(3-hydroxytetradecanoyl)-D-glucosaminyl-1,6-beta-D-glucosamine 1,4'-bisphosphate. ATP + Lipid A disaccharide <=> ADP + 2,3,2'3'-Tetrakis(3-hydroxytetradecanoyl)-D-glucosaminyl-1,6-beta-D-glucosamine 1,4'-bisphosphate (R04657, EC 2.7.1.130). Catalysed by tetraacyldisaccharide 4'-kinase: lpxK (F1847_02880).
(7) 2,3,2'3'-Tetrakis(3-hydroxytetradecanoyl)-D-glucosaminyl-1,6-beta-D-glucosamine 1,4'-bisphosphate => 3-Deoxy-D-manno-octulosonyl-lipid IV(A). 2,3,2'3'-Tetrakis(3-hydroxytetradecanoyl)-D-glucosaminyl-1,6-beta-D-glucosamine 1,4'-bisphosphate + CMP-3-deoxy-D-manno-octulosonate <=> 3-Deoxy-D-manno-octulosonyl-lipid IV(A) + CMP (R04658, EC 2.4.99.12). Catalysed by 3-deoxy-D-manno-octulosonic-acid transferase: F1847_05025.
(8) 3-Deoxy-D-manno-octulosonyl-lipid IV(A) => KDO2-lipid IVA. 3-Deoxy-D-manno-octulosonyl-lipid IV(A) + CMP-3-deoxy-D-manno-octulosonate <=> KDO2-lipid IVA + CMP (R05074, EC 2.4.99.13). Catalysed by 3-deoxy-D-manno-octulosonic-acid transferase: F1847_05025.
(9) KDO2-lipid IVA => Lauroyl-KDO2-lipid IV(A). Reaction R05146. No gene is listed for this step.
(10) Lauroyl-KDO2-lipid IV(A) => KDO2-lipid A. Reaction R05075. No gene is listed for this step.

Further reactions:
3-Deoxy-D-manno-octulosonyl-lipid IV(A) + CMP-3-deoxy-D-manno-octulosonate <=> Di[3-deoxy-D-manno-octulosonyl]-lipid IV(A) + CMP (R06285, EC 2.4.99.13). Catalysed by 3-deoxy-D-manno-octulosonic-acid transferase: F1847_05025.

Other genes on the map:
F1847_03105: glycosyltransferase family 9 protein [K02841; EC 2.4.99.23]
waaF (F1847_00650): lipopolysaccharide heptosyltransferase II [K02843; EC 2.4.99.24]

The pathway described above: Lipopolysaccharide biosynthesis - Thermodesulfobacterium sp. TA1
KEGG pathway thet00540
Class: Metabolism > Glycan biosynthesis and metabolism

Lipopolysaccharide (LPS) is the major component of the outer membrane of Gram-negative bacteria consisting of three domains: a hydrophobic anchor called lipid A, a non-repeating core oligosaccharide (OS) and a repetitive glycan polymer called O-antigen or O-polysaccharide (O-PS). The enzymes for the biosynthesis of lipid A are well conserved among Gram-negative bacterial species. The core OS connecting lipid A with O-antigen is divided into inner and outer parts. Five core types, K-12 and R1-R4, are identified in Escherichia coli, with the common inner part composed of Kdo (ketodeoxyoctulosonic acid) and Hep (heptose) residues and the outer part made of various sugar residues. O-antigen is the most variable part used for serotyping of pathogenic Escherichia coli, where about 170 types are known. All three domains are involved in toxicity, pathogenicity, antimicrobial resistance and other activities.
